A KEGG organism pathway
Organism: Sphingomonas hengshuiensis (Prokaryotes > Bacteria > Alphaproteobacteria > Sphingomonas)
The steps and any description are KEGG's general ones. This genome's genes are matched to them by orthology.

Reaction sequence 1
1. alpha-D-Glucose => alpha-D-Glucose 6-phosphate. ATP + alpha-D-Glucose <=> ADP + alpha-D-Glucose 6-phosphate (R01786, EC 2.7.1.2). Catalysed by glucokinase: TS85_02735, TS85_05945.
2. alpha-D-Glucose 6-phosphate <=> D-Fructose 6-phosphate (R13199, EC 5.3.1.9). Catalysed by glucose-6-phosphate isomerase: TS85_01980.
3. D-Fructose 6-phosphate => D-Fructose 1,6-bisphosphate. ATP + D-Fructose 6-phosphate <=> ADP + D-Fructose 1,6-bisphosphate (R00756, EC 2.7.1.11). Catalysed by 6-phosphofructokinase 2: TS85_11275.
4. D-Fructose 1,6-bisphosphate <=> Glycerone phosphate + D-Glyceraldehyde 3-phosphate (R01068, EC 4.1.2.13). Catalysed by fructose-bisphosphate aldolase, class I: TS85_08930.
5. Glycerone phosphate <=> D-Glyceraldehyde 3-phosphate. D-Glyceraldehyde 3-phosphate <=> Glycerone phosphate (R01015, EC 5.3.1.1). Catalysed by triosephosphate isomerase (TIM): TS85_09820.
6. D-Glyceraldehyde 3-phosphate <=> 3-Phospho-D-glyceroyl phosphate. D-Glyceraldehyde 3-phosphate + Orthophosphate + NAD+ <=> 3-Phospho-D-glyceroyl phosphate + NADH + H+ (R01061, EC 1.2.1.12). Catalysed by glyceraldehyde 3-phosphate dehydrogenase (phosphorylating): gapA (TS85_08950).
7. 3-Phospho-D-glyceroyl phosphate <=> 3-Phospho-D-glycerate. ATP + 3-Phospho-D-glycerate <=> ADP + 3-Phospho-D-glyceroyl phosphate (R01512, EC 2.7.2.3). Catalysed by phosphoglycerate kinase: pgk (TS85_08945).
8. 3-Phospho-D-glycerate <=> 2-Phospho-D-glycerate. 2-Phospho-D-glycerate <=> 3-Phospho-D-glycerate (R01518, EC 5.4.2.11). Catalysed by 2,3-bisphosphoglycerate-dependent phosphoglycerate mutase: gpmA (TS85_22270).
9. 2-Phospho-D-glycerate <=> Phosphoenolpyruvate. 2-Phospho-D-glycerate <=> Phosphoenolpyruvate + H2O (R00658, EC 4.2.1.11). Catalysed by enolase 1/2/3: eno (TS85_06505).
10. Phosphoenolpyruvate => Pyruvate. ATP + Pyruvate <=> ADP + Phosphoenolpyruvate (R00200, EC 2.7.1.40). Catalysed by pyruvate kinase: TS85_22325.

Reaction sequence 2
1. Oxaloacetate => Phosphoenolpyruvate. ATP + Oxaloacetate <=> ADP + Phosphoenolpyruvate + CO2 (R00341, EC 4.1.1.49). Catalysed by phosphoenolpyruvate carboxykinase (ATP): TS85_06220.
2. Phosphoenolpyruvate <=> 2-Phospho-D-glycerate. Reaction R00658 (eno), as in step 9 of reaction sequence 1.
3. 2-Phospho-D-glycerate <=> 3-Phospho-D-glycerate. Reaction R01518 (gpmA), as in step 8 of reaction sequence 1.
4. 3-Phospho-D-glycerate <=> 3-Phospho-D-glyceroyl phosphate. Reaction R01512 (pgk), as in step 7 of reaction sequence 1.
5. 3-Phospho-D-glyceroyl phosphate <=> D-Glyceraldehyde 3-phosphate. Reaction R01061 (gapA), as in step 6 of reaction sequence 1.
6. D-Glyceraldehyde 3-phosphate <=> Glycerone phosphate. Reaction R01015 (TS85_09820), as in step 5 of reaction sequence 1.
7. Glycerone phosphate + D-Glyceraldehyde 3-phosphate <=> D-Fructose 1,6-bisphosphate. Reaction R01068 (TS85_08930), as in step 4 of reaction sequence 1.
8. D-Fructose 1,6-bisphosphate => D-Fructose 6-phosphate. D-Fructose 1,6-bisphosphate + H2O <=> D-Fructose 6-phosphate + Orthophosphate (R00762, EC 3.1.3.11). Catalysed by fructose-1,6-bisphosphatase II / sedoheptulose-1,7-bisphosphatase: glpX (TS85_17810).

Reaction sequence 3
1. Pyruvate + Thiamin diphosphate => 2-(alpha-Hydroxyethyl)thiamine diphosphate. Pyruvate + Thiamin diphosphate <=> 2-(alpha-Hydroxyethyl)thiamine diphosphate + CO2 (R00014, EC 1.2.4.1). Catalysed by pyruvate dehydrogenase E1 component subunit alpha: TS85_06515; pyruvate dehydrogenase E1 component subunit beta: TS85_06520.
2. 2-(alpha-Hydroxyethyl)thiamine diphosphate + Enzyme N6-(lipoyl)lysine <=> [Dihydrolipoyllysine-residue acetyltransferase] S-acetyldihydrolipoyllysine + Thiamin diphosphate (R03270, EC 1.2.4.1). Catalysed by pyruvate dehydrogenase E1 component subunit alpha: TS85_06515; pyruvate dehydrogenase E1 component subunit beta: TS85_06520.
3. [Dihydrolipoyllysine-residue acetyltransferase] S-acetyldihydrolipoyllysine <=> Acetyl-CoA + Enzyme N6-(dihydrolipoyl)lysine. Acetyl-CoA + Enzyme N6-(dihydrolipoyl)lysine <=> CoA + [Dihydrolipoyllysine-residue acetyltransferase] S-acetyldihydrolipoyllysine (R02569, EC 2.3.1.12). Catalysed by pyruvate dehydrogenase E2 component (dihydrolipoyllysine-residue acetyltransferase): TS85_15585.
  Alternative to steps 1-3: Pyruvate => Acetyl-CoA. Pyruvate + CoA + NAD+ <=> Acetyl-CoA + CO2 + NADH + H+ (R00209, EC 1.2.1.104). Catalysed by pyruvate dehydrogenase E1 component subunit alpha: TS85_06515; pyruvate dehydrogenase E1 component subunit beta: TS85_06520; dihydrolipoyl dehydrogenase: TS85_15610, TS85_21430; pyruvate dehydrogenase E2 component (dihydrolipoyllysine-residue acetyltransferase): TS85_15585. Alternatively: 2 Reduced ferredoxin + Acetyl-CoA + CO2 + 2 H+ <=> 2 Oxidized ferredoxin + Pyruvate + CoA (R01196, EC 1.2.7.11). Catalysed by 2-oxoglutarate/2-oxoacid ferredoxin oxidoreductase subunit alpha: TS85_06735; 2-oxoglutarate/2-oxoacid ferredoxin oxidoreductase subunit beta: TS85_06740.
4. Enzyme N6-(dihydrolipoyl)lysine <=> Enzyme N6-(lipoyl)lysine. Enzyme N6-(dihydrolipoyl)lysine + NAD+ <=> Enzyme N6-(lipoyl)lysine + NADH + H+ (R07618, EC 1.8.1.4). Catalysed by dihydrolipoyl dehydrogenase: TS85_15610, TS85_21430.

Further reactions
  alpha-D-Glucose <=> beta-D-Glucose (R01602, EC 5.1.3.3). Catalysed by aldose 1-epimerase: TS85_12965, TS85_13120.
  beta-D-Glucose => beta-D-Glucose 6-phosphate. ATP + beta-D-Glucose <=> ADP + beta-D-Glucose 6-phosphate (R01600, EC 2.7.1.2). Catalysed by glucokinase: TS85_02735, TS85_05945.
  alpha-D-Glucose 6-phosphate <=> beta-D-Glucose 6-phosphate (R02739, EC 5.3.1.9). Catalysed by glucose-6-phosphate isomerase: TS85_01980.
  alpha-D-Glucose 6-phosphate <=> beta-D-Fructose 6-phosphate (R02740, EC 5.3.1.9). Catalysed by glucose-6-phosphate isomerase: TS85_01980.
  Pyruvate <=> Phosphoenolpyruvate. ATP + Pyruvate + Orthophosphate <=> AMP + Phosphoenolpyruvate + Diphosphate (R00206, EC 2.7.9.1). Catalysed by pyruvate, orthophosphate dikinase: TS85_02445.
  Acetyl-CoA => Acetate. ATP + Acetate + CoA <=> ADP + Acetyl-CoA + Orthophosphate (R00229, EC 6.2.1.13). Catalysed by acetate---CoA ligase (ADP-forming): TS85_18590.
  Acetate => Acetyl-CoA. ATP + Acetate + CoA <=> AMP + Diphosphate + Acetyl-CoA (R00235, EC 6.2.1.1). Catalysed by acetyl-CoA synthetase: TS85_21590.
  Acetaldehyde <=> Acetate. Acetaldehyde + NAD+ + H2O <=> Acetate + NADH + H+ (R00710, EC 1.2.1.3). Catalysed by aldehyde dehydrogenase (NAD+): TS85_07915, TS85_13340.
  Acetaldehyde <=> Acetate. Acetaldehyde + NADP+ + H2O <=> Acetate + NADPH + H+ (R00711, EC 1.2.1.-). Catalysed by aldehyde dehydrogenase: TS85_18760.
  (S)-Lactate <=> Pyruvate. (S)-Lactate + NAD+ <=> Pyruvate + NADH + H+ (R00703, EC 1.1.1.27). Catalysed by L-lactate dehydrogenase: TS85_00460.
  Ethanol <=> Acetaldehyde. Ethanol + NAD+ <=> Acetaldehyde + NADH + H+ (R00754, EC 1.1.1.1). Catalysed by S-(hydroxymethyl)glutathione dehydrogenase / alcohol dehydrogenase: TS85_09040, TS85_13355, TS85_21910; alcohol dehydrogenase, propanol-preferring: TS85_01105.
  Salicin 6-phosphate => beta-D-Glucose 6-phosphate. Salicin 6-phosphate + H2O <=> Salicyl alcohol + beta-D-Glucose 6-phosphate (R05134, EC 3.2.1.86). Catalysed by 6-phospho-beta-glucosidase: TS85_08345.
  Arbutin 6-phosphate => beta-D-Glucose 6-phosphate. Arbutin 6-phosphate + H2O <=> Hydroquinone + beta-D-Glucose 6-phosphate (R05133, EC 3.2.1.86). Catalysed by 6-phospho-beta-glucosidase: TS85_08345.

Compounds on the reference map, across all species
Pyruvate; Acetyl-CoA; D-Glucose; Acetate; Oxaloacetate; Thiamin diphosphate; Phosphoenolpyruvate; Acetaldehyde; D-Fructose 6-phosphate; D-Glucose 1-phosphate; Glycerone phosphate; D-Glyceraldehyde 3-phosphate; (S)-Lactate; 3-Phospho-D-glycerate; beta-D-Glucose; 3-Phospho-D-glyceroyl phosphate; alpha-D-Glucose; D-Fructose 1,6-bisphosphate; Ethanol; 2-Phospho-D-glycerate; alpha-D-Glucose 6-phosphate; 2,3-Bisphospho-D-glycerate; beta-D-Glucose 6-phosphate; Salicin; 2-(alpha-Hydroxyethyl)thiamine diphosphate; Arbutin; Arbutin 6-phosphate; Salicin 6-phosphate; Enzyme N6-(lipoyl)lysine; Enzyme N6-(dihydrolipoyl)lysine; [Dihydrolipoyllysine-residue acetyltransferase] S-acetyldihydrolipoyllysine

This pathway is Glycolysis / Gluconeogenesis - Sphingomonas hengshuiensis.
KEGG pathway sphi00010
Class: Metabolism > Carbohydrate metabolism

Glycolysis is the process of converting glucose into pyruvate and generating small amounts of ATP (energy) and NADH (reducing power). It is a central pathway that produces important precursor metabolites: six-carbon compounds of glucose-6P and fructose-6P and three-carbon compounds of glycerone-P, glyceraldehyde-3P, glycerate-3P, phosphoenolpyruvate, and pyruvate. Acetyl-CoA, another important precursor metabolite, is produced by oxidative decarboxylation of pyruvate. When the enzyme genes of this pathway are examined in completely sequenced genomes, the reaction steps of three-carbon compounds from glycerone-P to pyruvate form a conserved core module, which is found in almost all organisms and which sometimes contains operon structures in bacterial genomes. Gluconeogenesis is a synthesis pathway of glucose from noncarbohydrate precursors. It is essentially a reversal of glycolysis with minor variations of alternative paths.

Modules complete in this genome
  Glycolysis, core module involving three-carbon compounds (M00002)
  Gluconeogenesis, oxaloacetate => fructose-6P (M00003)
  Glycolysis (Embden-Meyerhof pathway), glucose => pyruvate (M00001)
  Pyruvate oxidation, pyruvate => acetyl-CoA (M00307)

Related pathways
  Citrate cycle (TCA cycle); Pentose phosphate pathway; Starch and sucrose metabolism; Pyruvate metabolism; Propanoate metabolism; Carbon fixation by Calvin cycle
